methyl indole-3-acetate interconversion

Organism: Medicago truncatula
Source: MtruncatulaCyc table of 20230103 (computationally predicted pathway/genome database)

Identifier: PWY-6303
Synonyms: MeIAA interconversion; Methyl IAA biosynthesis
Pathway class: Auxin Biosynthesis; Metabolite Interconversion
Linked pathways: (indol-3-yl)acetate -> indole-3-acetate biosynthesis II
Evidence in the reference record: experimental
References: PMID 16169896, 18467465

Summary (from the reference record of this pathway):
Indole-3-acetic acid (IAA) is an abundant form of the potent phytohormone auxin. It affects many aspects of plant growth and development and also participates in responses to biotic and abiotic stimuli [PMID 15749753, 18541211]. IAA can be conjugated to a number of small molecules, including sugars and amino acids and it can be modified with additional functional groups, including a methyl group. All of these additions, including methylation, can affect the biological activity and biochemical properties of this important hormone [PMID 15749753]. The biological relevance of methyl IAA (MeIAA) is still under investigation. The addition of a methyl group to IAA converts it from an acid to a nonpolar compound and should enable it to cross membranes more easily. [PMID 18467465]. Some experiments suggest that MeIAA is an inactive form of IAA [PMID 18467465]. On the other hand, several studies have shown that the exogenous application of MeIAA can cause auxin-like phenotypic changes in plants, and, in some cases, the phenotypes are even stronger than when IAA is applied directly [PMID 16169896, 17926040]. Therefore, if MeIAA is inactive, this suggests that plants must have adequate levels of MeIAA methylesterase activity to convert exogenously applied MeIAA to IAA. Endogenous MeIAA, like methyl salicylate [PMID 17916738], may be a transport form of the hormone that is moved from its site of production to a site of auxin activity and then transformed into active IAA by methylesterases [PMID 18467465]. MeIAA is difficult to detect in plants [PMID 16169896, 18467465], and this compound only accumulates at very low levels in Arabidopsis [PMID 18367217] however it has been observed in a number of plant species (catalogued in KNApSAcK). In addition, the phenotypic effects caused by changes the levels of IAMT or MES activity in plants argue that this pathway is important for normal plant growth and development [PMID 16169896, 18467465]. Additional work will be needed to clarify the biological role of MeIAA and to identify the taxonomic distribution of this pathway that can reversibly methylate an important regulator of plant growth, development, and environmental response. Please note: Neither MeIAA nor MeIAA methylesterase activity have been experimentally verified in Populus trichocarpa or Picea glauca even though both have active IAA methyltransferases [PMID 17499822, 19369216]. However, it seems likely that the back reaction occurs. Notably, Populus trichocarpa and other Picea species do have predicted proteins with high similarity to the MeIAA methylesterase from Arabidopsis.

Reactions in order:
1. S-adenosyl-L-methionine + (indol-3-yl)acetate => methyl (indol-3-yl)acetate + S-adenosyl-L-homocysteine (EC 2.1.1.278; RXN-9825)
   enzyme: indole-3-acetate carboxyl methyltransferase, encoded by MtrunA17_Chr3g0099264, MtrunA17_Chr3g0100101, MtrunA17_Chr5g0444921
   follows step 2
2. methyl (indol-3-yl)acetate + H2O => H+ + (indol-3-yl)acetate + methanol (EC 3.1.1.1; RXN-10711)
   no enzyme is linked to this step in the database

Genes (3): MtrunA17_Chr3g0099264, MtrunA17_Chr3g0100101, MtrunA17_Chr5g0444921
